7-cyano-7-deazaguanine biosynthesis in Sulfurihydrogenibium azorense Az-Fu1

Class: Purine metabolism. Proteins placed by automatic annotation (unreviewed entries).

Member: 6-carboxytetrahydropterin synthase (EC 4.1.2.50). Genes: SULAZ_0322 (C1DT79), SULAZ_1259 (C1DVU3)
  7,8-dihydroneopterin 3'-triphosphate + H2O = 6-carboxy-5,6,7,8-tetrahydropterin + triphosphate + acetaldehyde + 2 H(+) [RHEA:27966]
Member: 7-carboxy-7-deazaguanine synthase (EC 4.3.99.3). Genes: queE (SULAZ_0189, C1DXS5)
  6-carboxy-5,6,7,8-tetrahydropterin + H(+) = 7-carboxy-7-carbaguanine + NH4(+) [RHEA:27974]
Member: 7-cyano-7-deazaguanine synthase (EC 6.3.4.20). Genes: queC (SULAZ_0161, C1DXP6)
  7-carboxy-7-carbaguanine + NH4(+) + 2 ATP = 7-cyano-7-carbaguanine + 2 AMP + 2 diphosphate + 2 H(+) [RHEA:27982]
